MapMan bin: Photosynthesis > photophosphorylation > photosystem II > assembly and maintenance > Psb27 protein
Species: Cyanidioschyzon merolae
Database: MapMan bin assignment (Mercator4 X4, Ensembl Plants 39)
Identifier: 1.1.1.3.9
Parent bin: Photosynthesis > photophosphorylation > photosystem II > assembly and maintenance

Genes assigned to this bin (1):
- CYME_CMK176C (photosystem II protein Psb27)
